EMBL GEMs Streptomyces scabrisporus DSM 41855: Propanoate metabolism
Organism: Streptomyces scabrisporus DSM 41855
3 reactions and 13 genes.
The model file names no subsystems; reactions are grouped by the subsystem or pathway that their identifiers have in BiGG, VMH, KEGG or MetaCyc, so a group may be only a fragment of its pathway.

reaction | equation | compartment | EC | gene rule | PMID
ACS2: Acetyl-CoA synthase (propionate) | ATP + Coenzyme A + Propionate (n-C3:0) => AMP + Propanoyl-CoA + Diphosphate | cytosol | 6.2.1.17 | WP_020548722.1 or WP_020555554.1 or WP_026219306.1 or WP_079026893.1 | -
PPCOAC: Propionyl-CoA carboxylase | ATP + Bicarbonate + Propanoyl-CoA => ADP + H+ + (S)-Methylmalonyl-CoA + Phosphate | cytosol | 6.4.1.3 | WP_020549457.1 or (WP_020549457.1 and WP_020557292.1) or (WP_020550966.1 and WP_020555167.1) or (WP_020551267.1 and WP_020551268.1) or (WP_020551267.1 and WP_020552644.1) or (WP_020551268.1 and WP_020555168.1) | -
MMTSAO: (S)-Methylmalonate semialdehyde:NAD+ oxidoreductase (CoA-propanoylating) | Coenzyme A + Nicotinamide adenine dinucleotide + (S)-Methylmalonate semialdehyde => CO2 + Nicotinamide adenine dinucleotide - reduced + Propanoyl-CoA | cytosol | 1.2.1.27 | WP_020553123.1 | -

Genes: WP_020548722.1, WP_020555554.1, WP_026219306.1, WP_079026893.1, WP_020553123.1, WP_020549457.1, WP_020557292.1, WP_020550966.1, WP_020555167.1, WP_020551267.1, WP_020551268.1, WP_020552644.1, WP_020555168.1